One subsystem of KBase model GCF_000316575.1, a genome-scale metabolic model of Calothrix sp. PCC 7507: 6 reactions and 9 genes.
The model file names no subsystems; reactions are grouped by the subsystem or pathway that their identifiers have in BiGG, VMH, KEGG or MetaCyc, so a group may be only a fragment of its pathway.

1. D-Fructose 1-phosphate D-glyceraldehyde-3-phosphate-lyase, EC 4.1.2.13
   D-fructose-1-phosphate <-> Glycerone-phosphate + D-Glyceraldehyde  (cytosol)
   Genes: CAL7507_RS01855
   KEGG R02568

2. D-Glucitol:NAD+ 2-oxidoreductase, EC 1.1.1.124, 1.1.1.138, 1.1.1.14
   NAD + Sorbitol <-> NADH + H+ + D-Fructose  (cytosol)
   Genes: CAL7507_RS09165 and CAL7507_RS27280
   KEGG R00875

3. D-Mannose 6-phosphate 1,6-phosphomutase, EC 5.4.2.8
   D-mannose-6-phosphate <-> D-Mannose1-phosphate  (cytosol)
   Genes: CAL7507_RS09315 and CAL7507_RS07220
   KEGG R01818

4. GTP:alpha-D-mannose-1-phosphate guanylyltransferase, EC 2.7.7.13
   GTP + D-Mannose1-phosphate <-> PPi + GDP-mannose  (cytosol)
   Genes: CAL7507_RS14600 and CAL7507_RS07220
   KEGG R00885

5. GDP-mannose 4,6-hydro-lyase (GDP-4-dehydro-6-deoxy-D-mannose-forming), EC 4.2.1.47
   GDP-mannose -> H2O + GDP-4-dehydro-D-rhamnose  (cytosol)
   Genes: CAL7507_RS09875 and CAL7507_RS01790
   KEGG R00888

6. GDP:D-mannose-1-phosphate guanylyltransferase, EC 2.7.7.22
   GDP + D-Mannose1-phosphate <-> Phosphate + GDP-mannose  (cytosol)
   Genes: CAL7507_RS28285
   KEGG R00883

Subsystem: Fructose and mannose metabolism